# RNA processing > pre-mRNA splicing > spliceosome-associated non-snRNP factor activities > splicing factor (RSZ32/33)

Organism: Ananas comosus
Source: MapMan bin assignment (PLAZA 5.0)

Genes assigned to this bin (1):
- Aco001506

Identifier: 16.2.6.5
Parent bin: RNA processing > pre-mRNA splicing > spliceosome-associated non-snRNP factor activities
